Kdo transfer to lipid IVA I

Organism: Zea mays NC350
Source: MaizeGDB_E2P2_NC350 E2P2 pathway table (computationally predicted pathway/genome database)

Identifier: KDOSYN-PWY
Pathway class: Kdo Transfer to Lipid IVA
Linked pathways: lipid A disaccharide (E. coli) -> lipid IVA biosynthesis; α-Kdo-(2->4)-α-Kdo-(2->6)-lipid IVA (E. coli) -> (Kdo)2-lipid A biosynthesis (E. coli); CMP-3-deoxy-β-D-manno-octulosonate -> CMP-3-deoxy-D-manno-octulosonate biosynthesis; lipid IVA (E. coli) -> lipid IVA biosynthesis
Evidence in the reference record: experimental

Reactions in order:
1. CMP-3-deoxy-β-D-manno-octulosonate + lipid IVA (E. coli) => α-Kdo-(2→6)-lipid IVA (E. coli) + CMP + H+ (EC 2.4.99.12; KDOTRANS-RXN)
   enzyme: lipid IVA 3-deoxy-D-manno-octulosonic acid transferase, encoded by Zm00036ab010390, Zm00036ab029980, Zm00036ab151330
2. CMP-3-deoxy-β-D-manno-octulosonate + α-Kdo-(2→6)-lipid IVA (E. coli) => α-Kdo-(2->4)-α-Kdo-(2->6)-lipid IVA (E. coli) + CMP + H+ (EC 2.4.99.13; KDOTRANS2-RXN)
   enzyme: (Kdo)-lipid IVA 3-deoxy-D-manno-octulosonic acid transferase, encoded by Zm00036ab010390, Zm00036ab029980, Zm00036ab151330

Genes (3): Zm00036ab010390, Zm00036ab029980, Zm00036ab151330
